Organism: Actinorugispora endophytica. Proteins placed by automatic annotation (unreviewed entries).

Sub-pathway: L-valine from pyruvate
Step 1 of 4: acetolactate synthase (EC 2.2.1.6). Genes: EV190_10379 (A0A4R6V0W9), EV190_10380 (A0A4R6V459)
  2 pyruvate + H(+) = (2S)-2-acetolactate + CO2 [RHEA:25249]
Step 2 of 4: ketol-acid reductoisomerase (NADP(+)) (EC 1.1.1.86); ketol-acid reductoisomerase [NAD(P)(+)] (EC 1.1.1.383). Genes: ilvC (EV190_10381, A0A4R6V178)
  (2R)-2,3-dihydroxy-3-methylbutanoate + NADP(+) = (2S)-2-acetolactate + NADPH + H(+) [RHEA:22068]
  (2R,3R)-2,3-dihydroxy-3-methylpentanoate + NADP(+) = (S)-2-ethyl-2-hydroxy-3-oxobutanoate + NADPH + H(+) [RHEA:13493]
Step 3 of 4: dihydroxy-acid dehydratase (EC 4.2.1.9). Genes: ilvD (EV190_11715, A0A4R6UNP8)
  (2R)-2,3-dihydroxy-3-methylbutanoate = 3-methyl-2-oxobutanoate + H2O [RHEA:24809]
  (2R,3R)-2,3-dihydroxy-3-methylpentanoate = (S)-3-methyl-2-oxopentanoate + H2O [RHEA:27694]
Step 4 of 4: branched-chain-amino-acid transaminase (EC 2.6.1.42). Genes: EV190_10385 (A0A4R6VAH2)
  L-valine + 2-oxoglutarate = 3-methyl-2-oxobutanoate + L-glutamate [RHEA:24813]
  L-isoleucine + 2-oxoglutarate = (S)-3-methyl-2-oxopentanoate + L-glutamate [RHEA:24801]
  L-leucine + 2-oxoglutarate = 4-methyl-2-oxopentanoate + L-glutamate [RHEA:18321]

Pathway: L-valine biosynthesis (amino-acid biosynthesis) in Actinorugispora endophytica.
